A KEGG organism pathway
Organism: Paenibacillus albus (Prokaryotes > Bacteria > Bacilli > Paenibacillus)
Genes are placed on KEGG's reference pathway by orthology. The organism may not use every step.

Genes:
- fliE (EJC50_15130): flagellar hook-basal body complex protein FliE [K02408]
- fliF (EJC50_15135): flagellar M-ring protein FliF [K02409]
- fliG (EJC50_15140): flagellar motor switch protein FliG [K02410]
- EJC50_15145: flagellar assembly protein FliH [K02411]
- fliI (EJC50_15150): flagellar protein export ATPase FliI [K02412; EC 7.4.2.8]
- fliJ (EJC50_15155): flagellar export protein FliJ [K02413]
- EJC50_15165: flagellar hook-length control protein FliK [K02414]
- EJC50_15190: flagellar basal body protein FliL [K02415]
- fliM (EJC50_15195): flagellar motor switch protein FliM [K02416]
- fliY (EJC50_15200): flagellar motor switch phosphatase FliY [K02417]
- EJC50_15210: flagellar protein [K02418]
- fliP (EJC50_15215): flagellar biosynthetic protein FliP [K02419]
- fliQ (EJC50_15220): flagellar biosynthetic protein FliQ [K02420]
- fliR (EJC50_15225): flagellar type III secretion system protein FliR [K02421]
- flhA (EJC50_15235): flagellar biosynthesis protein FlhA [K02400]
- flhB (EJC50_15230): flagellar biosynthesis protein FlhB [K02401]
- flgB (EJC50_15120): flagellar basal body rod protein FlgB [K02387]
- flgC (EJC50_15125): flagellar basal body rod protein FlgC [K02388]
- EJC50_15170: flagellar hook capping protein [K02389]
- EJC50_15180: flagellar hook-basal body complex protein [K02390]
- EJC50_01855: flagellar hook-basal body protein [K02391]
- EJC50_01850: flagellar hook-basal body protein [K02392]
- flgK (EJC50_01705): flagellar hook-associated protein FlgK [K02396]
- flgL (EJC50_01700): flagellar hook-associated protein FlgL [K02397]
- EJC50_01670: hypothetical protein [K02407]
- EJC50_28315: hypothetical protein [K02407]
- fliS (EJC50_01665): flagellar export chaperone FliS [K02422]
- motA (EJC50_04230): flagellar motor protein MotA [K02556]
- motB (EJC50_04225): flagellar motor protein MotB [K02557]
- flgM (EJC50_01715): flagellar biosynthesis anti-sigma factor FlgM [K02398]
- EJC50_02650: amino acid ABC transporter substrate-binding protein [K02424]
- EJC50_06355: transporter substrate-binding domain-containing protein [K02424]
- rpoD (EJC50_13090): RNA polymerase sigma factor RpoD [K03086]
- rpoN (EJC50_16265): RNA polymerase sigma-54 factor [K03092]
- EJC50_15280: FliA/WhiG family RNA polymerase sigma factor [K02405]

Name of this pathway: Flagellar assembly - Paenibacillus albus
KEGG pathway palb02040
Class: Cellular Processes > Cell motility
